RNA biosynthesis > RNA polymerase II-dependent transcription > transcription co-activation > SAGA complex > SPT recruitment module > component SPT3/TAF13
Arabidopsis thaliana, MapMan bin assignment (PLAZA 5.0)

Identifier: 15.3.4.3.3.5
Parent bin: RNA biosynthesis > RNA polymerase II-dependent transcription > transcription co-activation > SAGA complex > SPT recruitment module

Genes assigned to this bin (1):
- TAF13 (TBP-associated factor 13)
